Pathway: Lysine biosynthesis - Acidihalobacter prosperus
KEGG pathway aprs00300
Organism: Acidihalobacter prosperus (Prokaryotes > Bacteria > other Gammaproteobacteria > Acidihalobacter)
Genes are placed on KEGG's reference pathway by orthology. The organism may not use every step.
Class: Metabolism > Amino acid metabolism

[Lysine biosynthesis, succinyl-DAP pathway, aspartate => lysine (module M00016, complete in this genome)]
1) L-Aspartate => 4-Phospho-L-aspartate. ATP + L-Aspartate <=> ADP + 4-Phospho-L-aspartate (R00480, EC 2.7.2.4). Catalysed by aspartate kinase: BI364_13365.
2) 4-Phospho-L-aspartate => L-Aspartate 4-semialdehyde. L-Aspartate 4-semialdehyde + Orthophosphate + NADP+ <=> 4-Phospho-L-aspartate + NADPH + H+ (R02291, EC 1.2.1.11). Catalysed by aspartate-semialdehyde dehydrogenase: BI364_05405, BI364_05410.
3) L-Aspartate 4-semialdehyde => (2S,4S)-4-Hydroxy-2,3,4,5-tetrahydrodipicolinate. L-Aspartate 4-semialdehyde + Pyruvate <=> (2S,4S)-4-Hydroxy-2,3,4,5-tetrahydrodipicolinate + H2O (R10147, EC 4.3.3.7). Catalysed by 4-hydroxy-tetrahydrodipicolinate synthase: BI364_12015.
4) (2S,4S)-4-Hydroxy-2,3,4,5-tetrahydrodipicolinate => 2,3,4,5-Tetrahydrodipicolinate. 2,3,4,5-Tetrahydrodipicolinate + NAD+ + H2O <=> (2S,4S)-4-Hydroxy-2,3,4,5-tetrahydrodipicolinate + NADH + H+ (R04198, EC 1.17.1.8). Catalysed by 4-hydroxy-tetrahydrodipicolinate reductase: BI364_05700. Alternatively: 2,3,4,5-Tetrahydrodipicolinate + NADP+ + H2O <=> (2S,4S)-4-Hydroxy-2,3,4,5-tetrahydrodipicolinate + NADPH + H+ (R04199, EC 1.17.1.8). Catalysed by 4-hydroxy-tetrahydrodipicolinate reductase: BI364_05700.
5) 2,3,4,5-Tetrahydrodipicolinate => N-Succinyl-2-L-amino-6-oxoheptanedioate. Succinyl-CoA + 2,3,4,5-Tetrahydrodipicolinate + H2O <=> CoA + N-Succinyl-2-L-amino-6-oxoheptanedioate (R04365, EC 2.3.1.117). Catalysed by 2,3,4,5-tetrahydropyridine-2,6-dicarboxylate N-succinyltransferase: BI364_10750.
6) N-Succinyl-2-L-amino-6-oxoheptanedioate <=> N-Succinyl-LL-2,6-diaminoheptanedioate. N-Succinyl-LL-2,6-diaminoheptanedioate + 2-Oxoglutarate <=> N-Succinyl-2-L-amino-6-oxoheptanedioate + L-Glutamate (R04475, EC 2.6.1.17). Catalysed by acetylornithine/N-succinyldiaminopimelate aminotransferase: BI364_03860.
7) N-Succinyl-LL-2,6-diaminoheptanedioate => LL-2,6-Diaminoheptanedioate. N-Succinyl-LL-2,6-diaminoheptanedioate + H2O <=> Succinate + LL-2,6-Diaminoheptanedioate (R02734, EC 3.5.1.18). Catalysed by succinyl-diaminopimelate desuccinylase: BI364_10765.
8) LL-2,6-Diaminoheptanedioate <=> meso-2,6-Diaminoheptanedioate (R02735, EC 5.1.1.7). Catalysed by diaminopimelate epimerase: BI364_00170.
9) meso-2,6-Diaminoheptanedioate => L-Lysine. meso-2,6-Diaminoheptanedioate <=> L-Lysine + CO2 (R00451, EC 4.1.1.20). Catalysed by diaminopimelate decarboxylase: BI364_00155.

[Further reactions]
* meso-2,6-Diaminoheptanedioate => UDP-N-acetylmuramoyl-L-alanyl-gamma-D-glutamyl-meso-2,6-diaminopimelate. ATP + UDP-N-acetylmuramoyl-L-alanyl-D-glutamate + meso-2,6-Diaminoheptanedioate <=> ADP + Orthophosphate + UDP-N-acetylmuramoyl-L-alanyl-gamma-D-glutamyl-meso-2,6-diaminopimelate (R02788, EC 6.3.2.13). Catalysed by UDP-N-acetylmuramoyl-L-alanyl-D-glutamate--2,6-diaminopimelate ligase: BI364_14565.
* UDP-N-acetylmuramoyl-L-alanyl-gamma-D-glutamyl-meso-2,6-diaminopimelate => UDP-N-acetylmuramoyl-L-alanyl-D-glutamyl-6-carboxy-L-lysyl-D-alanyl-D-alanine. ATP + UDP-N-acetylmuramoyl-L-alanyl-gamma-D-glutamyl-meso-2,6-diaminopimelate + D-Alanyl-D-alanine <=> ADP + Orthophosphate + UDP-N-acetylmuramoyl-L-alanyl-D-glutamyl-6-carboxy-L-lysyl-D-alanyl-D-alanine (R04617, EC 6.3.2.10). Catalysed by UDP-N-acetylmuramoyl-tripeptide--D-alanyl-D-alanine ligase: BI364_14560.
* L-Homoserine <=> L-Aspartate 4-semialdehyde. L-Homoserine + NAD+ <=> L-Aspartate 4-semialdehyde + NADH + H+ (R01773, EC 1.1.1.3). Catalysed by homoserine dehydrogenase: BI364_09585.
* L-Homoserine <=> L-Aspartate 4-semialdehyde. L-Homoserine + NADP+ <=> L-Aspartate 4-semialdehyde + NADPH + H+ (R01775, EC 1.1.1.3). Catalysed by homoserine dehydrogenase: BI364_09585.

[Compounds on the reference map, across all species]
Acetyl-CoA; 2-Oxoglutarate; L-Lysine; L-Aspartate; L-Homoserine; 2-Oxoadipate; L-Aspartate 4-semialdehyde; N6-(L-1,3-Dicarboxypropyl)-L-lysine; LL-2,6-Diaminoheptanedioate; meso-2,6-Diaminoheptanedioate; L-2-Aminoadipate; (R)-2-Hydroxybutane-1,2,4-tricarboxylate; 4-Phospho-L-aspartate; L-2-Amino-6-oxoheptanedioate; 2,3,4,5-Tetrahydrodipicolinate; (Z)-But-1-ene-1,2,4-tricarboxylate; L-2-Aminoadipate 6-semialdehyde; N6-Acetyl-LL-2,6-diaminoheptanedioate; N-Succinyl-LL-2,6-diaminoheptanedioate; N-Succinyl-2-L-amino-6-oxoheptanedioate; UDP-N-acetylmuramoyl-L-alanyl-gamma-D-glutamyl-meso-2,6-diaminopimelate; UDP-N-acetylmuramoyl-L-alanyl-D-glutamyl-6-carboxy-L-lysyl-D-alanyl-D-alanine; alpha-Aminoadipoyl-S-acyl enzyme; N-Acetyl-L-2-amino-6-oxopimelate; L-2-Aminoadipate adenylate; Homoisocitrate; L-Pyrrolysine; LysW-gamma-L-alpha-aminoadipate; LysW-gamma-L-alpha-aminoadipyl 6-phosphate; LysW-gamma-L-alpha-aminoadipate 6-semialdehyde; LysW-gamma-L-lysine; (2S,4S)-4-Hydroxy-2,3,4,5-tetrahydrodipicolinate; (2R,3R)-3-Methylornithine; (2R,3R)-3-Methylornithinyl-N6-lysine; (2R,3R)-3-Methylglutamyl-5-semialdehyde-N6-lysine

[Modules complete in this genome]
* Lysine biosynthesis, succinyl-DAP pathway, aspartate => lysine (M00016)

[Related pathways]
* Glycolysis / Gluconeogenesis; Citrate cycle (TCA cycle); Alanine, aspartate and glutamate metabolism; Glycine, serine and threonine metabolism; Lysine degradation; Peptidoglycan biosynthesis; Pyruvate metabolism
